EMBL GEMs Pseudoruegeria marinistellae SF 16: Fatty acid synthesis
Organism: Pseudoruegeria marinistellae SF 16
4 reactions and 2 genes.
The model file names no subsystems; reactions are grouped by the subsystem or pathway that their identifiers have in BiGG, VMH, KEGG or MetaCyc, so a group may be only a fragment of its pathway.

- 3 H+ + Malonyl-[acyl-carrier protein] + 2 Nicotinamide adenine dinucleotide phosphate - reduced + Octadecanoyl-ACP (n-C18:0ACP) → Acyl carrier protein + CO2 + H2O + 2 Nicotinamide adenine dinucleotide phosphate + Eicosanoyl-ACP (n-C20:0) in the cytosol. Fatty acid biosynthesis (n-C20:0), no gene assigned.
- Acetyl-CoA + 23 H+ + 8 Malonyl-CoA + 16 Nicotinamide adenine dinucleotide phosphate - reduced → 8 CO2 + 9 Coenzyme A + 7 H2O + 16 Nicotinamide adenine dinucleotide phosphate + Octadecanoate (n-C18:0) in the cytosol. B-ketoacyl synthetase (octadecanoate) (EC 2.3.1.41), encoded by WP_068112055.1 and WP_068116497.1.
- Acetyl-CoA + 22 H+ + 8 Malonyl-CoA + 15 Nicotinamide adenine dinucleotide phosphate - reduced → 8 CO2 + 9 Coenzyme A + 7 H2O + 15 Nicotinamide adenine dinucleotide phosphate + Octadecenoate (n-C18:1) in the cytosol. B-ketoacyl synthetase (n-C18:1), encoded by WP_068112055.1 and WP_068116497.1.
- Acetyl-CoA + 19 H+ + 7 Malonyl-CoA + 13 Nicotinamide adenine dinucleotide phosphate - reduced → 7 CO2 + 8 Coenzyme A + 6 H2O + Hexadecenoate (n-C16:1) + 13 Nicotinamide adenine dinucleotide phosphate in the cytosol. B-ketoacyl synthetase (n-C16:1), encoded by WP_068112055.1 and WP_068116497.1.